Lipoic acid metabolism - Candidatus Vallotiella hemipterorum
KEGG pathway vtr00785
Organism: Candidatus Vallotiella hemipterorum (Prokaryotes > Bacteria > Betaproteobacteria > Vallotiella)
Genes are placed on KEGG's reference pathway by orthology. The organism may not use every step.
Class: Metabolism > Metabolism of cofactors and vitamins

Pyruvate oxidation, pyruvate => acetyl-CoA (module M00307, complete in this genome):
Step 1: Pyruvate + Thiamin diphosphate => 2-(alpha-Hydroxyethyl)thiamine diphosphate. Pyruvate + Thiamin diphosphate <=> 2-(alpha-Hydroxyethyl)thiamine diphosphate + CO2 (R00014, EC 1.2.4.1). Catalysed by pyruvate dehydrogenase E1 component: pdhA (MYVALT_F_02280).
Step 2: 2-(alpha-Hydroxyethyl)thiamine diphosphate + Enzyme N6-(lipoyl)lysine <=> [Dihydrolipoyllysine-residue acetyltransferase] S-acetyldihydrolipoyllysine + Thiamin diphosphate (R03270, EC 1.2.4.1). Catalysed by pyruvate dehydrogenase E1 component: pdhA.
Step 3: [Dihydrolipoyllysine-residue acetyltransferase] S-acetyldihydrolipoyllysine => Acetyl-CoA + Enzyme N6-(dihydrolipoyl)lysine. Acetyl-CoA + Enzyme N6-(dihydrolipoyl)lysine <=> CoA + [Dihydrolipoyllysine-residue acetyltransferase] S-acetyldihydrolipoyllysine (R02569, EC 2.3.1.12). Catalysed by pyruvate dehydrogenase E2 component (dihydrolipoyllysine-residue acetyltransferase): pdhB (MYVALT_F_02290).
  Alternative to steps 1-3: Pyruvate => Acetyl-CoA. Pyruvate + CoA + NAD+ <=> Acetyl-CoA + CO2 + NADH + H+ (R00209, EC 1.2.1.104). Catalysed by pyruvate dehydrogenase E1 component: pdhA; dihydrolipoyl dehydrogenase: lpd (MYVALT_F_02300), odhL (MYVALT_F_03320); pyruvate dehydrogenase E2 component (dihydrolipoyllysine-residue acetyltransferase): pdhB.
Step 4: Enzyme N6-(dihydrolipoyl)lysine <=> Enzyme N6-(lipoyl)lysine. Enzyme N6-(dihydrolipoyl)lysine + NAD+ <=> Enzyme N6-(lipoyl)lysine + NADH + H+ (R07618, EC 1.8.1.4). Catalysed by dihydrolipoyl dehydrogenase: lpd, odhL.

Lipoic acid biosynthesis, plants and bacteria, octanoyl-ACP => dihydrolipoyl-E2/H (module M00881, complete in this genome):
Step 1: Octanoyl-[acp] => [Lipoyl-carrier protein E2]-N6-octanoyl-L-lysine. Octanoyl-[acp] + Lipoyl-carrier protein E2 <=> [Lipoyl-carrier protein E2]-N6-octanoyl-L-lysine + Acyl-carrier protein (R12427, EC 2.3.1.181). Catalysed by lipoyl(octanoyl) transferase: lipB (MYVALT_G_00890).
Step 2: [Lipoyl-carrier protein E2]-N6-octanoyl-L-lysine => Enzyme N6-(dihydrolipoyl)lysine. [Lipoyl-carrier protein E2]-N6-octanoyl-L-lysine + [Fe-S] cluster scaffold protein carrying a [4Fe-4S]2+ cluster + 2 S-Adenosyl-L-methionine + 2 Reduced [2Fe-2S] ferredoxin + 8 H+ <=> Enzyme N6-(dihydrolipoyl)lysine + [Fe-S] cluster scaffold protein + 2 Hydrogen sulfide + 4 Fe2+ + 2 L-Methionine + 2 5'-Deoxyadenosine + 2 Oxidized [2Fe-2S] ferredoxin (R12423, EC 2.8.1.8). Catalysed by lipoyl synthase: lipA (MYVALT_G_00900).
Step 3: From the substrate of step 1: Octanoyl-[acp] => [Glycine cleavage system H]-N6-octanoyl-L-lysine. Octanoyl-[acp] + Glycine cleavage system H <=> [Glycine cleavage system H]-N6-octanoyl-L-lysine + Acyl-carrier protein (R12428, EC 2.3.1.181). Catalysed by lipoyl(octanoyl) transferase: lipB.
Step 4: [Glycine cleavage system H]-N6-octanoyl-L-lysine => Dihydrolipoylprotein. [Glycine cleavage system H]-N6-octanoyl-L-lysine + [Fe-S] cluster scaffold protein carrying a [4Fe-4S]2+ cluster + 2 S-Adenosyl-L-methionine + 2 Reduced [2Fe-2S] ferredoxin + 8 H+ <=> Dihydrolipoylprotein + [Fe-S] cluster scaffold protein + 2 Hydrogen sulfide + 4 Fe2+ + 2 L-Methionine + 2 5'-Deoxyadenosine + 2 Oxidized [2Fe-2S] ferredoxin (R12424, EC 2.8.1.8). Catalysed by lipoyl synthase: lipA.

Further reactions:
  Dihydrolipoylprotein <=> Lipoylprotein. Dihydrolipoylprotein + NAD+ <=> Lipoylprotein + NADH + H+ (R03815, EC 1.8.1.4). Catalysed by dihydrolipoyl dehydrogenase: lpd, odhL.
  2-Oxoglutarate + Thiamin diphosphate => 3-Carboxy-1-hydroxypropyl-ThPP. 2-Oxoglutarate + Thiamin diphosphate <=> 3-Carboxy-1-hydroxypropyl-ThPP + CO2 (R00621, EC 1.2.4.2). Catalysed by 2-oxoglutarate dehydrogenase E1 component: odhA (MYVALT_F_03340).
  3-Carboxy-1-hydroxypropyl-ThPP + Enzyme N6-(lipoyl)lysine <=> [Dihydrolipoyllysine-residue succinyltransferase] S-succinyldihydrolipoyllysine + Thiamin diphosphate (R03316, EC 1.2.4.2). Catalysed by 2-oxoglutarate dehydrogenase E1 component: odhA.
  [Dihydrolipoyllysine-residue succinyltransferase] S-glutaryldihydrolipoyllysine => Enzyme N6-(dihydrolipoyl)lysine + Glutaryl-CoA. Glutaryl-CoA + Enzyme N6-(dihydrolipoyl)lysine <=> CoA + [Dihydrolipoyllysine-residue succinyltransferase] S-glutaryldihydrolipoyllysine (R02571, EC 2.3.1.61). Catalysed by 2-oxoglutarate dehydrogenase E2 component (dihydrolipoamide succinyltransferase): sucB (MYVALT_F_03330).
  [Dihydrolipoyllysine-residue succinyltransferase] S-succinyldihydrolipoyllysine => Succinyl-CoA + Enzyme N6-(dihydrolipoyl)lysine. Succinyl-CoA + Enzyme N6-(dihydrolipoyl)lysine <=> CoA + [Dihydrolipoyllysine-residue succinyltransferase] S-succinyldihydrolipoyllysine (R02570, EC 2.3.1.61). Catalysed by 2-oxoglutarate dehydrogenase E2 component (dihydrolipoamide succinyltransferase): sucB.

Modules complete in this genome:
  Pyruvate oxidation, pyruvate => acetyl-CoA (M00307)
  Lipoic acid biosynthesis, plants and bacteria, octanoyl-ACP => dihydrolipoyl-E2/H (M00881)
